Organism: Mus musculus (translated from human by orthology)
Evidence: text mining, prediction, high-throughput screens or automatic expansion of pathway diagrams; not curated as such by hand

Text-mined or predicted regulation:
1. Transcription factors without a cited paper, each regulates transcription of [this gene product]: Ctcf, Fos, Gata2, Stat1, Tfap2c, Znf263 [PAZAR, DoRothEA confidence D]; E2f4 [RegNetwork, TRED, DoRothEA confidence D]; Sp4 [ReMap, DoRothEA confidence D]

Target: Ginm1
Identifier: Q91WR6
Protein name: Glycoprotein integral membrane protein 1